tRNA modification in Cellulosilyticum lentocellum DSM 5427

Genome GCF_000178835.2 (Clostridia); 40 of 67 orthologous groups present.

- DusA, tRNA-dihydrouridine synthase (COG0042; EC 1.3.1.91): CLOLE_RS10035 (WP_013656995.1, 324 aa), CLOLE_RS16945 (WP_013658343.1, 324 aa)
- MiaA, tRNA A37 N6-isopentenylltransferase MiaA (COG0324; EC 2.5.1.75): CLOLE_RS11300 (WP_013657245.1, 321 aa)
- MiaB, tRNA A37 methylthiotransferase MiaB (COG0621; EC 2.8.4.3): CLOLE_RS10785 (WP_013657146.1, 435 aa), CLOLE_RS10890 (WP_013657167.1, 448 aa), CLOLE_RS11315 (WP_013657248.1, 470 aa)
- TsaB, tRNA A37 threonylcarbamoyladenosine modification protein TsaB (COG1214): CLOLE_RS08265 (WP_013656643.1, 236 aa)
- TsaC, tRNA A37 threonylcarbamoyladenosine synthetase subunit TsaC/SUA5/YrdC (COG0009; EC 2.7.7.87): CLOLE_RS18465 (WP_013658641.1, 344 aa)
- TsaD, tRNA A37 threonylcarbamoyltransferase TsaD (COG0533; EC 2.3.1.234): CLOLE_RS16780 (WP_013658310.1, 338 aa)
- TsaE, tRNA A37 threonylcarbamoyladenosine biosynthesis protein TsaE (COG0802): CLOLE_RS08260 (WP_013656642.1, 139 aa)
- TcdA, tRNA A37 threonylcarbamoyladenosine dehydratase (COG1179): CLOLE_RS12800 (WP_013657546.1, 245 aa), CLOLE_RS16515 (WP_013658274.1, 249 aa)
- Bud32, tRNA A37 threonylcarbamoyltransferase component Bud32 (COG3642): CLOLE_RS15885 (WP_013658150.1, 177 aa)
- Trm11, tRNA G10 N-methylase Trm11 (COG1041; EC 2.1.1.214): CLOLE_RS04720 (WP_013655942.1, 495 aa)
- TrmB, tRNA G46 N7-methylase TrmB (COG0220; EC 2.1.1.33): CLOLE_RS03800 (WP_013655745.1, 215 aa)
- TrmD, tRNA G37 N-methylase TrmD (COG0336; EC 2.1.1.228): CLOLE_RS11590 (WP_013657304.1, 253 aa)
- MnmA, tRNA U34 2-thiouridine synthase MnmA/TrmU, contains the PP-loop ATPase domain (COG0482; EC 2.8.1.13): CLOLE_RS14170 (WP_013657819.1, 360 aa)
- MnmE, tRNA U34 5-carboxymethylaminomethyl modifying GTPase MnmE/TrmE (COG0486): CLOLE_RS21390 (WP_013659208.1, 460 aa)
- MnmG, tRNA U34 5-carboxymethylaminomethyl modifying enzyme MnmG/GidA (COG0445): CLOLE_RS21385 (WP_013659207.1, 636 aa)
- PcnB, tRNA nucleotidyltransferase/poly(A) polymerase (COG0617; EC 2.7.7.72): CLOLE_RS20750 (WP_162145098.1, 473 aa)
- QueA, S-adenosylmethionine:tRNA-ribosyltransferase-isomerase (queuine synthetase) (COG0809; EC 2.4.99.17): CLOLE_RS14530 (WP_013657889.1, 340 aa)
- QueC, 7-cyano-7-deazaguanine synthase (queuosine biosynthesis) (COG0603; EC 6.3.4.20): CLOLE_RS22595 (WP_242825750.1, 40 aa)
- QueE, 7-carboxy-7-deazaguanine synthase NrdG/QueE (COG0602; EC:4.3.99.3): CLOLE_RS08610 (WP_013656712.1, 159 aa), CLOLE_RS10185 (WP_242825784.1, 164 aa)
- QueFC, NADPH-dependent 7-cyano-7-deazaguanine reductase QueF, C-terminal domain (COG0780; EC 1.7.1.13): CLOLE_RS17400 (WP_013658426.1, 165 aa)
- QueG, Epoxyqueuosine reductase QueG (queuosine biosynthesis) (COG1600; EC 1.17.99.6): CLOLE_RS13510 (WP_013657687.1, 329 aa), CLOLE_RS19515 (WP_013658846.1, 227 aa)
- SpoU, tRNA G18 (ribose-2'-O)-methylase SpoU (COG0566; EC 2.1.1.34): CLOLE_RS06950 (WP_242825774.1, 301 aa), CLOLE_RS12965 (WP_013657576.1, 263 aa)
- TadA, tRNA(Arg) A34 adenosine deaminase TadA (COG0590; EC 3.5.4.33): CLOLE_RS05270 (WP_013656057.1, 175 aa)
- RluF, tRNA(Tyr)-35 pseudouridylate synthase RluF (COG1187): CLOLE_RS10490 (WP_013657088.1, 242 aa), CLOLE_RS11440 (WP_013657274.1, 240 aa), CLOLE_RS14550 (WP_013657893.1, 240 aa)
- Tgt, Queuine/archaeosine tRNA-ribosyltransferase (COG0343; EC 2.4.2.29): CLOLE_RS14475 (WP_013657877.1, 376 aa)
- TilS, tRNA(Ile)-lysidine synthase TilS/MesJ or tRNA-C32 2-thiocytidine synthase TtcA (COG0037; EC 6.3.4.19;EC 2.8.1.-): CLOLE_RS01650 (WP_013655336.1, 285 aa), CLOLE_RS11250 (WP_013657236.1, 242 aa), CLOLE_RS11355 (WP_242825743.1, 290 aa), CLOLE_RS16985 (WP_013658351.1, 457 aa)
- TmcAL, tRNA(Met) C34-N4-acetylcytidine synthase TmcAL (COG1323; EC 6.3.4.-): CLOLE_RS11665 (WP_013657319.1, 413 aa)
- Trm4, tRNA-C34 or C48 C5-methylase Trm4/Trm9 (COG0144; EC:2.1.1.229;EC 2.1.1.-): CLOLE_RS09020 (WP_013656796.1, 445 aa), CLOLE_RS10485 (WP_013657087.1, 453 aa)
- TrmA, tRNA/tmRNA/rRNA uracil-C5-methylase, TrmA/RlmC/RlmD family (COG2265; EC 2.1.1.35;EC 2.1.1.189;EC 2.1.1.190): CLOLE_RS09830 (WP_013656960.1, 452 aa), CLOLE_RS11115 (WP_013657211.1, 451 aa)
- Dcm, tRNA-C38 C5-methylase DNMT2/TRDMT1 (COG0270; EC 2.1.1.204): CLOLE_RS01380 (WP_013655284.1, 446 aa), CLOLE_RS01390 (WP_242825764.1, 419 aa), CLOLE_RS03895 (WP_013655766.1, 506 aa), CLOLE_RS09340 (WP_013656863.1, 292 aa), CLOLE_RS21605 (WP_013655839.1, 219 aa), CLOLE_RS21665 (WP_013655988.1, 204 aa), CLOLE_RS21950 (WP_013657766.1, 204 aa)
- CmoB, tRNA-U34 carboxymethyltransferase CmoB (COG0500; EC 2.5.1.-): CLOLE_RS11380 (WP_013657261.1, 387 aa)
- CmoM, tRNA-U34 5-carboxymethoxyuridine methylase CmoM (COG2227; EC:2.1.1.-): CLOLE_RS01725 (WP_013655351.1, 191 aa), CLOLE_RS02135 (WP_013655430.1, 267 aa), CLOLE_RS02140 (WP_013655431.1, 282 aa), CLOLE_RS08715 (WP_013656733.1, 378 aa), CLOLE_RS14725 (WP_013657929.1, 249 aa), CLOLE_RS17885 (WP_041713082.1, 259 aa)
- TapT, tRNA-U47 aminocarboxypropyltransferase TapT (COG1187; EC:2.5.1.25): CLOLE_RS10490 (WP_013657088.1, 242 aa), CLOLE_RS11440 (WP_013657274.1, 240 aa), CLOLE_RS14550 (WP_013657893.1, 240 aa)
- TrmK, tRNA-A22 N1-methylase (COG2384; EC 2.1.1.217): CLOLE_RS11830 (WP_013657354.1, 229 aa)
- TrmL, tRNA(Leu) C34 or U34 (ribose-2'-O)-methylase TrmL, contains SPOUT domain (COG0219; EC 2.1.1.207): CLOLE_RS09785 (WP_013656951.1, 163 aa)
- TrmN6, tRNA1(Val) A37 N6-methylase TrmN6 (COG4123; EC 2.1.1.223): CLOLE_RS23310 (WP_013655078.1, 253 aa)
- TrmR, tRNA 5-hydroxyU34 O-methylase TrmR/YrrM (COG4122; EC 2.1.1.-): CLOLE_RS10825 (WP_013657154.1, 224 aa)
- Trm14, tRNA-G6 N2-methylase Trm14 (COG0116; EC 2.1.1.256): CLOLE_RS05905 (WP_013656163.1, 390 aa)
- TruA, tRNA-U38,U39,U40 pseudouridine synthase TruA (COG0101; EC 5.4.99.12): CLOLE_RS08495 (WP_013656689.1, 246 aa), CLOLE_RS17385 (WP_013658423.1, 245 aa), CLOLE_RS17640 (WP_013658472.1, 245 aa)
- TruB, tRNA-U55 pseudouridine synthase TruB (COG0130; EC 5.4.99.25): CLOLE_RS12135 (WP_013657411.1, 336 aa)
Not found in this genome: MiaE (COG4445), Pcc1 (COG2892), MnmC (COG4121), QueD (COG0720), CCA1 (COG1746), Cgi121 (COG1617), Gcd14 (COG2519), Pus10 (COG1258), SEN2 (COG1676), SelU (COG2603), Tan1 (COG1818), Thg1 (COG4021), TiaS (COG1571), TmcA (COG1444), Trl1 (COG5324), Trm5 (COG2520), Trm7 (COG0293), TrmFO (COG1206), TrmJ (COG0565), TrmO (COG1720), TrmY (COG1901), Trm1 (COG1867), Trm10 (COG2419), TruD (COG0585), Tyw1 (COG0731), Tyw3 (COG1590),  (COG2117)
